Photosynthesis > photophosphorylation > photosystem II > PS-II complex > reaction center complex > component PsbI
Marchantia polymorpha, MapMan bin assignment (MapMan store resource 538)

Identifier: 1.1.1.2.1.6
Parent bin: Photosynthesis > photophosphorylation > photosystem II > PS-II complex > reaction center complex

Genes assigned to this bin (1):
- yp_009479604.1
